One subsystem of EMBL GEMs Listeria grayi DSM 20601, a genome-scale metabolic model of Listeria grayi DSM 20601: 4 reactions and 7 genes.
The model file names no subsystems; reactions are grouped by the subsystem or pathway that their identifiers have in BiGG, VMH, KEGG or MetaCyc, so a group may be only a fragment of its pathway.

- L-Alanine ⇌ D-Alanine in the cytosol. Alanine racemase (EC 5.1.1.1), encoded by WP_003754838.1.
- L-Asparagine + H2O → L-Aspartate + Ammonium in the cytosol. L-asparaginase (EC 3.5.1.38), encoded by WP_003758377.1.
- L-Aspartate + ATP + L-Glutamine + H2O → AMP + L-Asparagine + L-Glutamate + H+ + Diphosphate in the cytosol. Asparagine synthase (glutamine-hydrolysing) (EC 6.3.5.4), encoded by WP_003756344.1 or WP_040486488.1.
- 2-Oxoglutarate + L-Aspartate ⇌ L-Glutamate + Oxaloacetate in the cytosol. Aspartate transaminase (EC 2.6.1.1), encoded by WP_003754400.1 or WP_003757562.1 or WP_003758448.1.

Subsystem: Alanine and Aspartate Metabolism